L-lysine biosynthesis via DAP pathway in Kineococcus aurantiacus

Class: Amino-acid biosynthesis. Proteins placed by automatic annotation (unreviewed entries).

Sub-pathway: (S)-tetrahydrodipicolinate from L-aspartate
Step 1 of 4: aspartate kinase (EC 2.7.2.4). Genes: BJ968_001778 (A0A7Y9J0G5)
  L-aspartate + ATP = 4-phospho-L-aspartate + ADP [RHEA:23776]
Step 3 of 4: 4-hydroxy-tetrahydrodipicolinate synthase (EC 4.3.3.7). Genes: dapA (BJ968_003904, A0A7Y9DPH2)
  L-aspartate 4-semialdehyde + pyruvate = (2S,4S)-4-hydroxy-2,3,4,5-tetrahydrodipicolinate + H2O + H(+) [RHEA:34171]
Step 4 of 4: 4-hydroxy-tetrahydrodipicolinate reductase (EC 1.17.1.8). Genes: dapB (BJ968_003890, A0A7Y9J2N9)
  (S)-2,3,4,5-tetrahydrodipicolinate + NADP(+) + H2O = (2S,4S)-4-hydroxy-2,3,4,5-tetrahydrodipicolinate + NADPH + H(+) [RHEA:35331]
  (S)-2,3,4,5-tetrahydrodipicolinate + NAD(+) + H2O = (2S,4S)-4-hydroxy-2,3,4,5-tetrahydrodipicolinate + NADH + H(+) [RHEA:35323]

Sub-pathway: LL-2,6-diaminopimelate from (S)-tetrahydrodipicolinate (succinylase route)
Step 1 of 3: 2,3,4,5-tetrahydropyridine-2,6-dicarboxylate N-succinyltransferase (EC 2.3.1.117). Genes: dapD (BJ968_003537, A0A7Y9DNQ8)
  (S)-2,3,4,5-tetrahydrodipicolinate + succinyl-CoA + H2O = (S)-2-succinylamino-6-oxoheptanedioate + CoA [RHEA:17325]

Sub-pathway: DL-2,6-diaminopimelate from LL-2,6-diaminopimelate
Step 1 of 1: diaminopimelate epimerase (EC 5.1.1.7). Genes: dapF (BJ968_003929, A0A7Y9DPM4)
  (2S,6S)-2,6-diaminopimelate = meso-2,6-diaminopimelate [RHEA:15393]

Sub-pathway: L-lysine from DL-2,6-diaminopimelate
Step 1 of 1: diaminopimelate decarboxylase (EC 4.1.1.20). Genes: lysA (BJ968_003645, A0A7Y9DNZ6)
  meso-2,6-diaminopimelate + H(+) = L-lysine + CO2 [RHEA:15101]
